Dimethylallyl diphosphate biosynthesis in Limnohabitans planktonicus II-D5

Class: Isoprenoid biosynthesis. Proteins placed by automatic annotation (unreviewed entries).

Sub-pathway: dimethylallyl diphosphate from (2E)-4-hydroxy-3-methylbutenyl diphosphate
Step 1 of 1: 4-hydroxy-3-methylbut-2-enyl diphosphate reductase (EC 1.17.7.4). Genes: ispH (H663_016350, A0A2T7UAE2)
  isopentenyl diphosphate + 2 oxidized [2Fe-2S]-[ferredoxin] + H2O = (2E)-4-hydroxy-3-methylbut-2-enyl diphosphate + 2 reduced [2Fe-2S]-[ferredoxin] + 2 H(+) [RHEA:24488]
  dimethylallyl diphosphate + 2 oxidized [2Fe-2S]-[ferredoxin] + H2O = (2E)-4-hydroxy-3-methylbut-2-enyl diphosphate + 2 reduced [2Fe-2S]-[ferredoxin] + 2 H(+) [RHEA:24825]
